NAD phosphorylation and dephosphorylation in Roseitalea porphyridii
Subsystem of Roseitalea-porphyridii (paromita98/RECONSTRUCTION-OF-GENOME-SCALE-METABOLIC-MODEL), a genome-scale metabolic model of Roseitalea porphyridii. It holds 13 reactions and 3 genes.

reaction | equation | compartment | EC | gene rule | PMID
rxn00077_c0: ATP:NAD+ 2'-phosphotransferase | ATP + NAD -> H+ + ADP + NADP | cytosol | 2.7.1.23 | NZ_CP036532_1_1976783_1977478 | -
rxn00743_c0: Glycerone phosphate phosphohydrolase (alkaline optimum) | H2O + Glycerone-phosphate -> Phosphate + Glycerone | cytosol | 3.1.3.2 | - | -
rxn01539_c0: thiamin monophosphate phosphohydrolase | H2O + Thiamine phosphate -> Phosphate + Thiamin | cytosol | 3.1.3.2 | - | -
rxn02166_c0: 4-Nitrophenyl phosphate phosphohydrolase | H2O + 4-Nitrophenyl phosphate -> Phosphate + PNP | cytosol | 3.1.3.2 | - | -
rxn03167_c0: 2-Amino-4-hydroxy-6-(erythro-1,2,3-trihydroxypropyl) dihydropteridine triphosphate phosphohydrolase (alkaline optimum) | 3 H2O + 7,8-Dihydroneopterin 3'-triphosphate -> 3 Phosphate + 2 H+ + Dihydroneopterin | cytosol | 3.1.3.2, 3.1.3.1 | - | -
rxn09295_c0: NAD(P) transhydrogenase (periplasm) | NADH [cytosol] + NADP [cytosol] + 2 H+ [extracellular space] -> 2 H+ [cytosol] + NAD [cytosol] + NADPH [cytosol] | several | 7.1.1.1, 1.6.1.5 | NZ_CP036532_1_3044050_3042686 and NZ_CP036532_1_3045664_3044570 | -
rxn10056_c0: NAD kinase (GTP) | NAD + GTP -> H+ + NADP + GDP | cytosol | 2.7.1.23 | NZ_CP036532_1_1976783_1977478 | -
rxn10057_c0: NAD kinase (dATP) | NAD + dATP -> H+ + NADP + dADP | cytosol | 2.7.1.23 | NZ_CP036532_1_1976783_1977478 | -
rxn10058_c0: NAD kinase (dGTP) | NAD + dGTP -> H+ + NADP + dGDP | cytosol | 2.7.1.23 | NZ_CP036532_1_1976783_1977478 | -
rxn10059_c0: NAD kinase (dCTP) | NAD + dCTP -> H+ + NADP + dCDP | cytosol | 2.7.1.23 | NZ_CP036532_1_1976783_1977478 | -
rxn10060_c0: NAD kinase (dTTP) | NAD + TTP -> H+ + NADP + dTDP | cytosol | 2.7.1.23 | NZ_CP036532_1_1976783_1977478 | -
rxn25123_c0: alkaline phosphatase | H2O + ethylphosphate -> Phosphate + Ethanol | cytosol | 3.1.3.2, 3.1.3.1 | - | -
rxn27378_c0: TRANS-RXN0-277.cp | NADH [cytosol] + NADP [cytosol] + H+ [extracellular space] -> H+ [cytosol] + NAD [cytosol] + NADPH [cytosol] | several | 7.1.1.1, 1.6.1.5 | NZ_CP036532_1_3044050_3042686 and NZ_CP036532_1_3045664_3044570 | -

Genes: NZ_CP036532_1_1976783_1977478, NZ_CP036532_1_3044050_3042686, NZ_CP036532_1_3045664_3044570